One subsystem of Gut microbiome atlas model msp_0352, a genome-scale metabolic model of Oscillibacter sp. CAG:241 & CIM:MAG 164 1 (metagenomic species pangenome msp_0352): 13 reactions.
The model file names no subsystems; reactions are grouped by the subsystem or pathway that their identifiers have in BiGG, VMH, KEGG or MetaCyc, so a group may be only a fragment of its pathway.

- CoA + 3-Oxohexanoyl-CoA -> Acetyl-CoA + Butyryl-CoA in the cytosol. Acetyl-CoA:acetyl-CoA C-acetyltransferase (EC 2.3.1.9, 2.3.1.16), no gene assigned.
- CoA + 3-Oxodecanoyl-CoA -> Acetyl-CoA + Octanoyl-CoA in the cytosol. Octanoyl-CoA:acetyl-CoA C-acyltransferase (EC 2.3.1.16), no gene assigned.
- CoA + 3-Oxopalmitoyl-CoA -> Acetyl-CoA + Myristoyl-CoA in the cytosol. myristoyl-CoA:acetylCoA C-myristoyltransferase (EC 2.3.1.16, 2.3.1.155), no gene assigned.
- (S)-3-Hydroxydodecanoyl-CoA <-> H2O + (2E)-Dodecenoyl-CoA in the cytosol. (S)-3-Hydroxydodecanoyl-CoA hydro-lyase (EC 4.2.1.17, 4.2.1.74), no gene assigned.
- (S)-3-Hydroxyhexadecanoyl-CoA <-> H2O + (2E)-Hexadecenoyl-CoA in the cytosol. (S)-3-Hydroxyhexadecanoyl-CoA hydro-lyase (EC 4.2.1.17, 4.2.1.74), no gene assigned.
- (S)-3-Hydroxytetradecanoyl-CoA <-> H2O + (2E)-Tetradecenoyl-CoA in the cytosol. (S)-3-Hydroxytetradecanoyl-CoA hydro-lyase (EC 4.2.1.17, 4.2.1.74), no gene assigned.
- CoA + 3-Oxododecanoyl-CoA -> Acetyl-CoA + Decanoyl-CoA in the cytosol. Decanoyl-CoA:acetyl-CoA C-acyltransferase (EC 2.3.1.16), no gene assigned.
- (S)-Hydroxydecanoyl-CoA <-> H2O + (2E)-Decenoyl-CoA in the cytosol. (S)-Hydroxydecanoyl-CoA hydro-lyase (EC 4.2.1.17, 4.2.1.74), no gene assigned.
- (S)-Hydroxyoctanoyl-CoA <-> H2O + (2E)-Octenoyl-CoA in the cytosol. (S)-Hydroxyoctanoyl-CoA hydro-lyase (EC 4.2.1.17, 4.2.1.74), no gene assigned.
- CoA + 3-Oxooctanoyl-CoA -> Acetyl-CoA + Hexanoyl-CoA in the cytosol. Hexanoyl-CoA:acetyl-CoA C-acyltransferase (EC 2.3.1.16), no gene assigned.
- (S)-Hydroxyhexanoyl-CoA <-> H2O + (2E)-Hexenoyl-CoA in the cytosol. (S)-Hydroxyhexanoyl-CoA hydro-lyase (EC 4.2.1.17, 4.2.1.74), no gene assigned.
- (S)-3-Hydroxyacyl-CoA <-> H2O + trans-2-Enoyl-CoA in the cytosol. (3S)-3-Hydroxyacyl-CoA hydro-lyase (EC 4.2.1.17, 4.2.1.74), no gene assigned.
- CoA + 3-Oxotetradecanoyl-CoA -> Acetyl-CoA + Lauroyl-CoA in the cytosol. Lauroyl-CoA:acetyl-CoA C-acyltransferase (EC 2.3.1.16), no gene assigned.

Subsystem: Fatty acid elongation